Gut microbiome atlas model msp_1548: Arginine and proline metabolism
Organism: unclassified Fournierella (metagenomic species pangenome msp_1548)
14 reactions.
The model file names no subsystems; reactions are grouped by the subsystem or pathway that their identifiers have in BiGG, VMH, KEGG or MetaCyc, so a group may be only a fragment of its pathway.

1. L-Ornithine:2-oxo-acid aminotransferase (rxn00467), EC 2.6.1.13
   2-Oxoglutarate + Ornithine ⇌ L-Glutamate + L-Glutamate5-semialdehyde  (cytosol)

2. ATP:L-glutamate 5-phosphotransferase (rxn00179), EC 2.7.2.11
   ATP + L-Glutamate + H+ ⇌ ADP + L-Glutamyl 5-phosphate  (cytosol)

3. putrescine:2-oxoglutarate aminotransferase (rxn00856), EC 2.6.1.29, 2.6.1.82
   2-Oxoglutarate + Putrescine ⇌ L-Glutamate + 4-Aminobutanal  (cytosol)

4. N2-Acetyl-L-ornithine:2-oxoglutarate aminotransferase (rxn01637), EC 2.6.1.11
   2-Oxoglutarate + N-Acetylornithine ⇌ L-Glutamate + 2-Acetamido-5-oxopentanoate  (cytosol)

5. 4-Aminobutyraldehyde:NAD+ oxidoreductase (rxn01459), EC 1.2.1.3
   H2O + NADP + 4-Aminobutanal → NADPH + 2 H+ + GABA  (cytosol)

6. L-Histidine:4-aminobutanoate ligase (AMP-forming) (rxn01463), EC 6.3.2.11
   ATP + L-Histidine + GABA → PPi + AMP + Homocarnosine  (cytosol)

7. 4-aminobutanal:NAD+ 1-oxidoreductase (rxn01851), EC 1.2.1.19, 1.2.1.3
   H2O + NAD + 4-Aminobutanal → NADH + 2 H+ + GABA  (cytosol)

8. L-Ornithine carboxy-lyase (rxn00470), EC 4.1.1.17
   Ornithine + H+ → CO2 + Putrescine  (cytosol)

9. Agmatine iminohydrolase (rxn01029), EC 3.5.3.12
   H2O + Agmatine → NH3 + N-Carbamoylputrescine  (cytosol)

10. 1-Pyrroline-4-hydroxy-2-carboxylate aminohydrolase (decyclizing) (rxn01635), EC 3.5.4.22
   NH3 + 2,5-Dioxopentanoate → H2O + H+ + 1-Pyrroline-4-hydroxy-2-carboxylate  (cytosol)

11. D-Proline:oxygen oxidoreductase (deaminating) (rxn02071), EC 1.4.3.3
   O2 + D-Proline → H2O2 + 1-Pyrroline-2-carboxylate  (cytosol)

12. N-Methylimidazolidine-2,4-dione amidohydrolase (ATP-hydrolysing) (rxn02281), EC 3.5.2.14
   2 H2O + ATP + N-Methylhydantoin → ADP + Phosphate + 2 H+ + N-Carbamoylsarcosine  (cytosol)

13. cis-4-Hydroxy-D-proline:oxygen oxidoreductase (deaminating) (rxn02946), EC 1.4.3.3
   O2 + cis-4-Hydroxy-D-proline → H2O2 + 1-Pyrroline-4-hydroxy-2-carboxylate  (cytosol)

14. N4-Acetylaminobutanal:NAD+ oxidoreductase (rxn03423), EC 1.2.1.3
   H2O + NAD + N4-Acetylaminobutanal → NADH + 2 H+ + 4-Acetamidobutanoate  (cytosol)